Menaquinone biosynthesis in Streptomyces aquilus

Class: Quinol/quinone metabolism. Proteins placed by automatic annotation (unreviewed entries).

Sub-pathway: menaquinol from 1,4-dihydroxy-2-naphthoate
Step 2 of 2: demethylmenaquinone methyltransferase (EC 2.1.1.163). Genes: menG (EJC51_28495, A0A3Q9C1L0)
  a 2-demethylmenaquinol + S-adenosyl-L-methionine = a menaquinol + S-adenosyl-L-homocysteine + H(+) [RHEA:42640]

Not placed at a step:
Member: futalosine hydrolase (EC 3.2.2.26). Genes: mqnB (EJC51_22700, A0A3Q9C401)
  futalosine + H2O = dehypoxanthine futalosine + hypoxanthine [RHEA:25904]
Member: aminodeoxyfutalosine synthase (EC 2.5.1.120). Genes: mqnE (EJC51_28155, A0A3S9I5G6)
  3-[(1-carboxyvinyl)-oxy]benzoate + S-adenosyl-L-methionine + H2O = 6-amino-6-deoxyfutalosine + hydrogencarbonate + L-methionine + H(+) [RHEA:33075]
Member: cyclic dehypoxanthinyl futalosine synthase (EC 1.21.98.1). Genes: mqnC (EJC51_28480, A0A3Q9C1G1)
  dehypoxanthine futalosine + S-adenosyl-L-methionine = cyclic dehypoxanthinylfutalosinate + 5'-deoxyadenosine + L-methionine + H(+) [RHEA:33083]
Member: 5,8-dihydroxy-2-naphthoate synthase (EC 4.1.99.29). Genes: mqnD (EJC51_22705, A0A3Q9C0C0)
  cyclic dehypoxanthinylfutalosinate = 1,4-dihydroxy-6-naphthoate + dihydroxyacetone [RHEA:33087]
Member: chorismate dehydratase (EC 4.2.1.151). Genes: mqnA (EJC51_28280, A0A3S9I5I7)
  chorismate = 3-[(1-carboxyvinyl)-oxy]benzoate + H2O [RHEA:40051]
